Mureine biosynthesis in Opitutaceae bacterium TAV5

Genome GCA_000242935.3 (Verrucomicrobiota); 10 of 11 orthologous groups present.

- MurA, UDP-N-acetylglucosamine enolpyruvyl transferase (COG0766; EC 2.5.1.7): OPIT5_09960 (AHF90477.1, 435 aa)
  phosphoenolpyruvate + UDP-N-acetyl-alpha-D-glucosamine = UDP-N-acetyl-3-O-(1-carboxyvinyl)-alpha-D-glucosamine + phosphate
- MurB, UDP-N-acetylmuramate dehydrogenase (COG0812; 1.3.1.98): OPIT5_03580 (AHF89488.1, 795 aa)
  UDP-N-acetyl-alpha-D-muramate + NADP(+) = UDP-N-acetyl-3-O-(1-carboxyvinyl)-alpha-D-glucosamine + NADPH + H(+)
- MurC, UDP-N-acetylmuramate-alanine ligase (COG0773; EC 6.3.2.8): OPIT5_03580 (AHF89488.1, 795 aa), OPIT5_20765 (AHF92319.1, 499 aa)
  UDP-N-acetyl-alpha-D-muramate + L-alanine + ATP = UDP-N-acetyl-alpha-D-muramoyl-L-alanine + ADP + phosphate + H(+)
- MurD, UDP-N-acetylmuramoylalanine-D-glutamate ligase (COG0771; EC 6.3.2.9): OPIT5_03560 (AHF89484.1, 520 aa)
  UDP-N-acetyl-alpha-D-muramoyl-L-alanine + D-glutamate + ATP = UDP-N-acetyl-alpha-D-muramoyl-L-alanyl-D-glutamate + ADP + phosphate + H(+)
- MurE, UDP-N-acetylmuramyl tripeptide synthase (COG0769; EC 6.3.2.13): OPIT5_03545 (AHF89481.1, 494 aa)
  UDP-N-acetyl-alpha-D-muramoyl-L-alanyl-D-glutamate + meso-2,6-diaminopimelate + ATP = UDP-N-acetyl-alpha-D-muramoyl-L-alanyl-gamma-D-glutamyl-meso-2,6-diaminopimelate + ADP + phosphate + H(+)
- MurF, UDP-N-acetylmuramyl pentapeptide synthase (COG0770; EC 6.3.2.10): OPIT5_03550 (AHF89482.1, 483 aa)
  UDP-N-acetyl-alpha-D-muramoyl-L-alanyl-gamma-D-glutamyl-L-lysine + D-alanyl-D-alanine + ATP = UDP-N-acetyl-alpha-D-muramoyl-L-alanyl-gamma-D-glutamyl-L-lysyl-D-alanyl-D-alanine + ADP + phosphate + H(+)
- Rfe, UDP-N-acetylmuramyl pentapeptide phosphotransferase/UDP-N-acetylglucosamine-1-phosphate transferase (COG0472; EC 2.7.8.13): OPIT5_03555 (AHF89483.1, 373 aa)
  UDP-N-acetyl-alpha-D-muramoyl-L-alanyl-gamma-D-glutamyl-L-lysyl-D-alanyl-D-alanine + di-trans,octa-cis-undecaprenyl phosphate = Mur2Ac(oyl-L-Ala-gamma-D-Glu-L-Lys-D-Ala-D-Ala)-di-trans,octa-cis-undecaprenyl diphosphate + UMP
- MurG, UDP-N-acetylglucosamine:LPS N-acetylglucosamine transferase (COG0707; EC 2.4.1.227): OPIT5_03575 (AHF89487.1, 405 aa), OPIT5_11645 (AHF90758.1, 394 aa), OPIT5_24440 (AHF92868.1, 400 aa)
  Mur2Ac(oyl-L-Ala-gamma-D-Glu-L-Lys-D-Ala-D-Ala)-di-trans,octa-cis-undecaprenyl diphosphate + UDP-N-acetyl-alpha-D-glucosamine = beta-D-GlcNAc-(1->4)-Mur2Ac(oyl-L-Ala-gamma-D-Glu-L-Lys-D-Ala-D-Ala)-di-trans,octa-cis-undecaprenyl diphosphate + UDP + H(+)
- DdlA, D-alanine-D-alanine ligase (COG1181; EC 6.3.2.4): OPIT5_03585 (AHF89489.1, 386 aa)
  2 D-alanine + ATP = D-alanyl-D-alanine + ADP + phosphate + H(+)
- Alr, Alanine racemase (COG0787; EC 5.1.1.1): OPIT5_27125 (AHF93344.1, 383 aa)
  L-alanine = D-alanine
Not found in this genome: MurI (COG0796)
